Organism: Raineyella antarctica. Proteins placed by automatic annotation (unreviewed entries).

Sub-pathway: iminoaspartate from L-aspartate (oxidase route)
Step 1 of 1: L-aspartate oxidase (EC 1.4.3.16). Genes: GA0111570_101358 (A0A1G6GE28)
  L-aspartate + O2 = iminosuccinate + H2O2 [RHEA:25876]

Sub-pathway: nicotinate D-ribonucleotide from nicotinate
Step 1 of 1: nicotinate phosphoribosyltransferase (EC 6.3.4.21). Genes: GA0111570_106154 (A0A1G6H473)
  5-phospho-alpha-D-ribose 1-diphosphate + nicotinate + ATP + H2O = nicotinate beta-D-ribonucleotide + ADP + phosphate + diphosphate [RHEA:36163]

Sub-pathway: nicotinate D-ribonucleotide from quinolinate
Step 1 of 1: nicotinate-nucleotide diphosphorylase (carboxylating) (EC 2.4.2.19). Genes: GA0111570_101357 (A0A1G6GDK0)
  nicotinate beta-D-ribonucleotide + CO2 + diphosphate = quinolinate + 5-phospho-alpha-D-ribose 1-diphosphate + 2 H(+) [RHEA:12733]

Sub-pathway: deamido-NAD(+) from nicotinate D-ribonucleotide
Step 1 of 1: nicotinate-nucleotide adenylyltransferase (EC 2.7.7.18). Genes: nadD (GA0111570_101487, A0A1G6GDY2)
  nicotinate beta-D-ribonucleotide + ATP + H(+) = deamido-NAD(+) + diphosphate [RHEA:22860]

Sub-pathway: NAD(+) from deamido-NAD(+) (L-Gln route)
Step 1 of 1: NAD(+) synthase (glutamine-hydrolyzing) (EC 6.3.5.1). Genes: nadE (GA0111570_104308, A0A1G6GRA7)
  deamido-NAD(+) + L-glutamine + ATP + H2O = L-glutamate + AMP + diphosphate + NAD(+) + H(+) [RHEA:24384]

Not placed at a step:
Other members. Genes: GA0111570_101359 (A0A1G6GDN5)

Pathway: NAD(+) biosynthesis (cofactor biosynthesis) in Raineyella antarctica.
